Organism: Chloropsis hardwickii. Proteins placed by automatic annotation (unreviewed entries).

Sub-pathway: 5-aminolevulinate from glycine
Step 1 of 1: 5-aminolevulinate synthase (EC 2.3.1.37). Genes: Alas1 (CHLHAR_R11448, A0A850UTE8)
  succinyl-CoA + glycine + H(+) = 5-aminolevulinate + CO2 + CoA [RHEA:12921]

Sub-pathway: coproporphyrinogen-III from 5-aminolevulinate
Step 1 of 4: porphobilinogen synthase (EC 4.2.1.24). Genes: Alad (CHLHAR_R05318, A0A850V9D6)
  2 5-aminolevulinate = porphobilinogen + 2 H2O + H(+) [RHEA:24064]
Step 2 of 4: hydroxymethylbilane synthase (EC 2.5.1.61). Genes: Hmbs (CHLHAR_R06416, A0A850V3V9)
  4 porphobilinogen + H2O = hydroxymethylbilane + 4 NH4(+) [RHEA:13185]
Step 4 of 4: uroporphyrinogen decarboxylase (EC 4.1.1.37). Genes: Urod (CHLHAR_R12071, A0A850UX72)
  uroporphyrinogen III + 4 H(+) = coproporphyrinogen III + 4 CO2 [RHEA:19865]
  uroporphyrinogen I + 4 H(+) = coproporphyrinogen I + 4 CO2 [RHEA:31239]

Sub-pathway: protoporphyrinogen-IX from coproporphyrinogen-III (O2 route)
Step 1 of 1: coproporphyrinogen oxidase (EC 1.3.3.3). Genes: Cpox (CHLHAR_R08511, A0A850VHF4)
  coproporphyrinogen III + O2 + 2 H(+) = protoporphyrinogen IX + 2 CO2 + 2 H2O [RHEA:18257]

Pathway: protoporphyrin-IX biosynthesis (porphyrin-containing compound metabolism) in Chloropsis hardwickii.
